Urea degradation in Crossiella cryophila

Class: Nitrogen metabolism. Proteins placed by automatic annotation (unreviewed entries).

Sub-pathway: CO(2) and NH(3) from urea (urease route)
Step 1 of 1: urease (EC 3.5.1.5). Genes: ureA (HNR67_007794, A0A7W7CKW6), ureC (HNR67_007796, A0A7W7CKX6)
  urea + 2 H2O + H(+) = hydrogencarbonate + 2 NH4(+) [RHEA:20557]
